Organism: Oryza sativa Japonica Group
Source: MapMan bin assignment (MapMan store resource 541)

Genes assigned to this bin (2):
- LOC4336533 (SH3 domain-containing protein 2)
- LOC4349099 (SH3 domain-containing protein 2)

MapMan bin: Vesicle trafficking > endocytic trafficking > ESCRT-mediated sorting > ESCRT-I complex > auxiliary VPS23-interacting component SH3P2
Identifier: 22.3.1.1.4
Parent bin: Vesicle trafficking > endocytic trafficking > ESCRT-mediated sorting > ESCRT-I complex
